UDP-D-xylose biosynthesis

Organism: Citrus sinensis
Source: Plant Reactome R-CSI-1119563

Inferred computationally, by protein orthology, from the curated rice pathway; names of forms and residue numbers follow that pathway's proteins.

Part of: Carbohydrate metabolism

Steps in order:

Reaction 1: UDP-glucose 6-dehydrogenase
Equation: UDP-Glc + H2O + 2 NAD+ -> UDP-GlcA + 2 NADH
Takes place in: cytosol
Enzyme or catalyst: Homologues of UDP-glucose 6-dehydrogenase (LOC_OS12G25690.1), UDP-glucose 6-dehydrogenase activity (EC 1.1.1.22)
Where:
  UDP-Glc = UDP-alpha-D-glucose(2-)
  UDP-GlcA = UDP-alpha-D-glucuronate(3-)
  Homologues of UDP-glucose 6-dehydrogenase (LOC_OS12G25690.1) = any of orange1.1g011650m, orange1.1g011654m, orange1.1g017997m, orange1.1g011641m
Follows, from another pathway: UDP-glucose 4-epimerase (in Galactose degradation II)
Leads to: step 2

Reaction 2: UDP-glucuronate decarboxylase
Equation: UDP-GlcA -> UDP-Xyl + CO2
Takes place in: cytosol
Enzyme or catalyst: UDP-glucuronate decarboxylase., UDP-glucuronate decarboxylase activity (EC 4.1.1.35)
Where:
  UDP-Xyl = UDP-alpha-D-xylose(2-)
  UDP-glucuronate decarboxylase. = any of Homologues of NAD dependent epimerase/dehydratase family domain containing protein (LOC_OS03G16980.1), orange1.1g016370m
  Homologues of NAD dependent epimerase/dehydratase family domain containing protein (LOC_OS03G16980.1) = any of orange1.1g029656m, orange1.1g019062m, orange1.1g027129m, orange1.1g019309m, orange1.1g019079m, orange1.1g029640m, orange1.1g019276m, orange1.1g019060m, orange1.1g022414m, orange1.1g025022m, orange1.1g019293m, orange1.1g019317m, orange1.1g029663m

Genes (18): orange1.1g011641m, orange1.1g011650m, orange1.1g011654m, orange1.1g016370m, orange1.1g017997m, orange1.1g019060m, orange1.1g019062m, orange1.1g019079m, orange1.1g019276m, orange1.1g019293m, orange1.1g019309m, orange1.1g019317m, orange1.1g022414m, orange1.1g025022m, orange1.1g027129m, orange1.1g029640m, orange1.1g029656m, orange1.1g029663m